Organism: Diaporthe ampelina. Proteins placed by automatic annotation (unreviewed entries).

Member: galactokinase (EC 2.7.1.6). Genes: UCDDA912_g04230 (A0A0G2FND6)
  alpha-D-galactose + ATP = alpha-D-galactose 1-phosphate + ADP + H(+) [RHEA:13553]
Member: UDP-glucose--hexose-1-phosphate uridylyltransferase (EC 2.7.7.12). Genes: UCDDA912_g06023 (A0A0G2FHQ0)
  alpha-D-galactose 1-phosphate + UDP-alpha-D-glucose = alpha-D-glucose 1-phosphate + UDP-alpha-D-galactose [RHEA:13989]
Member: UDP-glucose 4-epimerase (EC 5.1.3.2). Genes: UCDDA912_g04198 (A0A0G2I7L7)
  UDP-alpha-D-glucose = UDP-alpha-D-galactose [RHEA:22168]

Pathway: galactose metabolism (carbohydrate metabolism) in Diaporthe ampelina.
